Pathway: One carbon pool by folate - Pseudoduganella albidiflava
KEGG pathway mali00670
Organism: Pseudoduganella albidiflava (Prokaryotes > Bacteria > Betaproteobacteria > Pseudoduganella)
Derived from the reference map by orthology, which does not show that the pathway is active here.
Only part of this genome's gene assignments is listed here.
Class: Metabolism > Metabolism of cofactors and vitamins

[C1-unit interconversion, prokaryotes (module M00140, partly present)]
1. Tetrahydrofolate <=> 5,10-Methylenetetrahydrofolate. 5,10-Methylenetetrahydrofolate + Glycine + H2O <=> Tetrahydrofolate + L-Serine (R00945, EC 2.1.2.1). Catalysed by glycine hydroxymethyltransferase: EYF70_20100.
2. 5,10-Methylenetetrahydrofolate <=> 5,10-Methenyltetrahydrofolate. 5,10-Methylenetetrahydrofolate + NADP+ <=> 5,10-Methenyltetrahydrofolate + NADPH (R01220, EC 1.5.1.5). Catalysed by methylenetetrahydrofolate dehydrogenase (NADP+) / methenyltetrahydrofolate cyclohydrolase: folD (EYF70_03815).
3. 5,10-Methenyltetrahydrofolate <=> 10-Formyltetrahydrofolate. 5,10-Methenyltetrahydrofolate + H2O <=> 10-Formyltetrahydrofolate + H+ (R01655, EC 3.5.4.9). Catalysed by methylenetetrahydrofolate dehydrogenase (NADP+) / methenyltetrahydrofolate cyclohydrolase: folD.
4. 10-Formyltetrahydrofolate <=> Tetrahydrofolate. Reaction R00943.

[Further reactions]
  5-Methyltetrahydrofolate <=> Tetrahydrofolate. 5-Methyltetrahydrofolate + L-Homocysteine <=> Tetrahydrofolate + L-Methionine (R00946, EC 2.1.1.13). Catalysed by 5-methyltetrahydrofolate--homocysteine methyltransferase: metH (EYF70_24590).
  Tetrahydrofolate <=> 5,10-Methylenetetrahydrofolate. [Protein]-S8-aminomethyldihydrolipoyllysine + Tetrahydrofolate <=> Dihydrolipoylprotein + 5,10-Methylenetetrahydrofolate + Ammonia (R04125, EC 2.1.2.10). Catalysed by glycine cleavage system T protein (aminomethyltransferase): gcvT (EYF70_09940).
  5,10-Methylenetetrahydrofolate <=> Dihydrofolate. dUMP + 5,10-Methylenetetrahydrofolate <=> Dihydrofolate + dTMP (R02101, EC 2.1.1.45). Catalysed by thymidylate synthase: EYF70_13725.
  5,10-Methylenetetrahydrofolate => 5-Methyltetrahydrofolate. 5-Methyltetrahydrofolate + NAD+ <=> 5,10-Methylenetetrahydrofolate + NADH + H+ (R07168, EC 1.5.1.54). Catalysed by methylenetetrahydrofolate reductase (NADH): metF (EYF70_27205).
  5,10-Methenyltetrahydrofolate => Folinic acid. Folinic acid <=> 5,10-Methenyltetrahydrofolate + H2O (R02300, EC 2.1.2.10). Catalysed by glycine cleavage system T protein (aminomethyltransferase): gcvT.
  5,10-Methenyltetrahydrofolate => Tetrahydrofolate. 5'-Phosphoribosylglycinamide + 5,10-Methenyltetrahydrofolate + H2O <=> 5'-Phosphoribosyl-N-formylglycinamide + Tetrahydrofolate (R04326, EC 2.1.2.2). Catalysed by phosphoribosylglycinamide formyltransferase 1: EYF70_03995.
  10-Formyltetrahydrofolate => Tetrahydrofolate. 10-Formyltetrahydrofolate + H2O <=> Formate + Tetrahydrofolate (R00944, EC 3.5.1.10). Catalysed by formyltetrahydrofolate deformylase: purU (EYF70_19400).
  10-Formyltetrahydrofolate <=> Tetrahydrofolate. 10-Formyltetrahydrofolate + 5'-Phosphoribosylglycinamide <=> Tetrahydrofolate + 5'-Phosphoribosyl-N-formylglycinamide (R04325, EC 2.1.2.2). Catalysed by phosphoribosylglycinamide formyltransferase 1: EYF70_03995.
  10-Formyltetrahydrofolate <=> Tetrahydrofolate. 10-Formyltetrahydrofolate + 1-(5'-Phosphoribosyl)-5-amino-4-imidazolecarboxamide <=> Tetrahydrofolate + 1-(5'-Phosphoribosyl)-5-formamido-4-imidazolecarboxamide (R04560, EC 2.1.2.3). Catalysed by phosphoribosylaminoimidazolecarboxamide formyltransferase / IMP cyclohydrolase: purH (EYF70_24415).

[Other genes on the map]
  gcvP (EYF70_09930): glycine cleavage system P protein (glycine dehydrogenase) [K00281; EC 1.4.4.2]
  lpdA (EYF70_03830): dihydrolipoyl dehydrogenase [K00382; EC 1.8.1.4]
  lpdA (EYF70_05980): dihydrolipoyl dehydrogenase [K00382; EC 1.8.1.4]
  gcvH (EYF70_09935): glycine cleavage system H protein [K02437]

[Modules complete in this genome]
  Glycine cleavage system (M00621)
